Organism: Pararhodospirillum photometricum DSM 122, genome GCF_000284415.1 (Alphaproteobacteria); 2 of 12 orthologous groups of one pathway present.

- CpaF, Flp/Tad pilus assembly ATPase CpaF/TadA (COG4962): RSPPHO_RS08600 (WP_014414872.1, 338 aa), RSPPHO_RS10580 (WP_014415238.1, 351 aa)
- TadD, Flp/Tad pilus assembly pilotin TadD, contains TPR repeats (COG5010): RSPPHO_RS20945 (WP_014414668.1, 163 aa)
Not found in this genome: CpaA (COG4960), CpaB (COG3745), CpaC (COG4964), CpaE (COG4963), Flp (COG3847), RcpB (COG6008), TadB (COG4965), TadC (COG2064), TadE (COG4961), TadF (COG6007)

Pathway or system: Flp/Tad pili.
